Organism: Leptospira gomenensis. Proteins placed by automatic annotation (unreviewed entries).

Sub-pathway: UDP-alpha-D-glucuronate from UDP-alpha-D-glucose
Step 1 of 1: UDP-glucose 6-dehydrogenase (EC 1.1.1.22). Genes: EHQ17_16340 (A0A5F1Y723)
  UDP-alpha-D-glucose + 2 NAD(+) + H2O = UDP-alpha-D-glucuronate + 2 NADH + 3 H(+) [RHEA:23596]

Pathway: UDP-alpha-D-glucuronate biosynthesis (nucleotide-sugar biosynthesis) in Leptospira gomenensis.
